Organism: Blautia argi. Proteins placed by automatic annotation (unreviewed entries).

Sub-pathway: L-homoserine from L-aspartate
Step 1 of 3: aspartate kinase (EC 2.7.2.4). Genes: DQQ01_08705 (A0A2Z4UAZ9), DQQ01_06795 (A0A2Z4UEC6)
  L-aspartate + ATP = 4-phospho-L-aspartate + ADP [RHEA:23776]
Step 3 of 3: homoserine dehydrogenase (EC 1.1.1.3). Genes: DQQ01_03765 (A0A2Z4U8S5), DQQ01_11045 (A0A2Z4UC58)
  L-homoserine + NADP(+) = L-aspartate 4-semialdehyde + NADPH + H(+) [RHEA:15761]

Sub-pathway: O-acetyl-L-homoserine from L-homoserine
Step 1 of 1: homoserine O-acetyltransferase (EC 2.3.1.31). Genes: metAA (DQQ01_04275, A0A2Z4U9J4)
  L-homoserine + acetyl-CoA = O-acetyl-L-homoserine + CoA [RHEA:13701]

Pathway: L-methionine biosynthesis via de novo pathway (amino-acid biosynthesis) in Blautia argi.
